Trehalose biosynthesis in Sanguibacter antarcticus

Class: Glycan biosynthesis. Proteins placed by automatic annotation (unreviewed entries).

Member: alpha,alpha-trehalose-phosphate synthase (UDP-forming) (EC 2.4.1.15). Genes: ATL42_3227 (A0A2A9E8S5)
  D-glucose 6-phosphate + UDP-alpha-D-glucose = alpha,alpha-trehalose 6-phosphate + UDP + H(+) [RHEA:18889]
Member: trehalose-phosphatase (EC 3.1.3.12). Genes: ATL42_3226 (A0A2A9E8Y3)
  alpha,alpha-trehalose 6-phosphate + H2O = alpha,alpha-trehalose + phosphate [RHEA:23420]
Other members. Genes: ATL42_0842 (A0A2A9E467)
